Organism: Cohnella herbarum. Proteins placed by automatic annotation (unreviewed entries).

Sub-pathway: XMP from IMP
Step 1 of 1: IMP dehydrogenase (EC 1.1.1.205). Genes: guaB (HH215_23755, A0A7Z2ZNA1)
  IMP + NAD(+) + H2O = XMP + NADH + H(+) [RHEA:11708]

Pathway: XMP biosynthesis via de novo pathway (purine metabolism) in Cohnella herbarum.
